UDP-alpha-D-glucuronate biosynthesis in Methanobacterium subterraneum

Class: Nucleotide-sugar biosynthesis. Proteins placed by automatic annotation (unreviewed entries).

Sub-pathway: UDP-alpha-D-glucuronate from UDP-alpha-D-glucose
Step 1 of 1: UDP-glucose 6-dehydrogenase (EC 1.1.1.22). Genes: BK009_06230 (A0A2H4VQD9)
  UDP-alpha-D-glucose + 2 NAD(+) + H2O = UDP-alpha-D-glucuronate + 2 NADH + 3 H(+) [RHEA:23596]
